Peptidoglycan recycling in Litorivita pollutaquae

Class: Cell wall biogenesis. Proteins placed by automatic annotation (unreviewed entries).

Member: anhydro-N-acetylmuramic acid kinase (EC 2.7.1.170). Genes: anmK (DI396_00350, A0A2V4N664)
  1,6-anhydro-N-acetyl-beta-muramate + ATP + H2O = N-acetyl-D-muramate 6-phosphate + ADP + H(+) [RHEA:24952]
